# Pantothenate and CoA biosynthesis - Leptopilina heterotoma
KEGG pathway lht00770
Organism: Leptopilina heterotoma (Eukaryotes > Animals > Insects > Hymenoptera)
Genes are placed on KEGG's reference pathway by orthology. The organism may not use every step.
Only part of this genome's gene assignments is listed here.
Class: Metabolism > Metabolism of cofactors and vitamins

[Coenzyme A biosynthesis, pantothenate => CoA (module M00120, complete in this genome)]
Step 1: Pantothenate => D-4'-Phosphopantothenate. ATP + Pantothenate <=> ADP + D-4'-Phosphopantothenate (R03018, EC 2.7.1.33). Catalysed by type II pantothenate kinase: fbl (122511685).
Step 2: D-4'-Phosphopantothenate => (R)-4'-Phosphopantothenoyl-L-cysteine. ATP + D-4'-Phosphopantothenate + L-Cysteine <=> AMP + Diphosphate + (R)-4'-Phosphopantothenoyl-L-cysteine (R04230, EC 6.3.2.51). Catalysed by phosphopantothenate---cysteine ligase (ATP): Ppcs (122500557).
Step 3: (R)-4'-Phosphopantothenoyl-L-cysteine => Pantetheine 4'-phosphate. (R)-4'-Phosphopantothenoyl-L-cysteine <=> Pantetheine 4'-phosphate + CO2 (R03269, EC 4.1.1.36). Catalysed by phosphopantothenoylcysteine decarboxylase: Ppcdc (122512152).
Step 4: Pantetheine 4'-phosphate <=> Dephospho-CoA. ATP + Pantetheine 4'-phosphate <=> Diphosphate + Dephospho-CoA (R03035, EC 2.7.7.3). Catalysed by phosphopantetheine adenylyltransferase / dephospho-CoA kinase: Ppat-Dpck (122506595).
Step 5: Dephospho-CoA => CoA. ATP + Dephospho-CoA <=> ADP + CoA (R00130, EC 2.7.1.24). Catalysed by phosphopantetheine adenylyltransferase / dephospho-CoA kinase: Ppat-Dpck.

[Pyrimidine degradation, uracil => beta-alanine, thymine => 3-aminoisobutanoate (module M00046, complete in this genome)]
Step 1: Uracil <=> 5,6-Dihydrouracil. 5,6-Dihydrouracil + NADP+ <=> Uracil + NADPH + H+ (R00978, EC 1.3.1.2). Catalysed by dihydropyrimidine dehydrogenase (NADP+): su(r) (122499775).
Step 2: 5,6-Dihydrouracil => 3-Ureidopropionate. 5,6-Dihydrouracil + H2O <=> 3-Ureidopropionate (R02269, EC 3.5.2.2). Catalysed by dihydropyrimidinase: CRMP (122500450).
Step 3: 3-Ureidopropionate => beta-Alanine. 3-Ureidopropionate + H2O <=> beta-Alanine + CO2 + Ammonia (R00905, EC 3.5.1.6). Catalysed by beta-ureidopropionase: pyd3 (122499723).
Step 4: New starting compound: Thymine => (R)-5,6-Dihydrothymine. (R)-5,6-Dihydrothymine + NADP+ <=> Thymine + NADPH + H+ (R01415, EC 1.3.1.2). Catalysed by dihydropyrimidine dehydrogenase (NADP+): su(r).
Step 5: (R)-5,6-Dihydrothymine => (R)-3-Ureidoisobutyrate. (R)-5,6-Dihydrothymine + H2O <=> (R)-3-Ureidoisobutyrate (R03055, EC 3.5.2.2). Catalysed by dihydropyrimidinase: CRMP.
Step 6: (R)-3-Ureidoisobutyrate => (R)-3-Amino-2-methylpropanoate. (R)-3-Ureidoisobutyrate + H2O <=> (R)-3-Amino-2-methylpropanoate + CO2 + Ammonia (R04666, EC 3.5.1.6). Catalysed by beta-ureidopropionase: pyd3.

[Further reactions]
* L-Valine <=> 3-Methyl-2-oxobutanoic acid. L-Valine + 2-Oxoglutarate <=> 3-Methyl-2-oxobutanoic acid + L-Glutamate (R01214, EC 2.6.1.42). Catalysed by branched-chain amino acid aminotransferase: Bcat (122510895).
* L-Aspartate => beta-Alanine. L-Aspartate <=> beta-Alanine + CO2 (R00489, EC 4.1.1.11). Catalysed by sulfinoalanine decarboxylase / aspartate 1-decarboxylase: black (122509428).
* 3-Aminopropanal => beta-Alanine. 3-Aminopropanal + NAD+ + H2O <=> beta-Alanine + NADH + H+ (R00904, EC 1.2.1.3). Catalysed by aldehyde dehydrogenase (NAD+): 122498064, 122498066, Aldh (122498554).
* CoA + Apo-[acyl-carrier protein] => Acyl-carrier protein + Adenosine 3',5'-bisphosphate. CoA + Apo-[acyl-carrier protein] <=> Adenosine 3',5'-bisphosphate + Acyl-carrier protein (R01625, EC 2.7.8.-). Catalysed by 4'-phosphopantetheinyl transferase: 122505372.
* Pantetheine => Pantetheine 4'-phosphate. ATP + Pantetheine <=> ADP + Pantetheine 4'-phosphate (R02971, EC 2.7.1.33). Catalysed by type II pantothenate kinase: fbl.
* N-((R)-Pantothenoyl)-L-cysteine => (R)-4'-Phosphopantothenoyl-L-cysteine. ATP + N-((R)-Pantothenoyl)-L-cysteine <=> ADP + (R)-4'-Phosphopantothenoyl-L-cysteine (R04391, EC 2.7.1.33). Catalysed by type II pantothenate kinase: fbl.

[Modules complete in this genome]
* Pyrimidine degradation, uracil => beta-alanine, thymine => 3-aminoisobutanoate (M00046)
* Coenzyme A biosynthesis, pantothenate => CoA (M00120)
